D-glycero-D-manno-heptose 7-phosphate biosynthesis in Rhodoplanes serenus

Class: Carbohydrate biosynthesis. Proteins placed by automatic annotation (unreviewed entries).

Sub-pathway: D-glycero-alpha-D-manno-heptose 7-phosphate and D-glycero-beta-D-manno-heptose 7-phosphate from sedoheptulose 7-phosphate
Step 1 of 1: D-sedoheptulose-7-phosphate isomerase (EC 5.3.1.28). Genes: gmhA (RHODGE_RHODGE_02298, A0A3S4BG33)
  2 D-sedoheptulose 7-phosphate = D-glycero-alpha-D-manno-heptose 7-phosphate + D-glycero-beta-D-manno-heptose 7-phosphate [RHEA:27489]
